Organism: Populus trichocarpa
Source: PlantGSEA

Genes (1):
Potri.008G157500

Gene list: KEGG_1,2-DIHYDROXY-3-KETO-5-METHYLTHIOPENTENE_DIOXYGENASE
1,2-dihydroxy-3-keto-5-methylthiopentene dioxygenase
